# Protein biosynthesis > translation elongation > eEF1 aminoacyl-tRNA binding factor activity > eEF1B eEF1A-GDP-recycling complex > component eEF1B-gamma

Organism: Cardamine hirsuta
Source: MapMan bin assignment (PLAZA 5.0)

Genes assigned to this bin (2):
- CARHR009610
- CARHR054460

Identifier: 17.5.1.2.2
Parent bin: Protein biosynthesis > translation elongation > eEF1 aminoacyl-tRNA binding factor activity > eEF1B eEF1A-GDP-recycling complex
